Riboflavin biosynthesis in Intrasporangium calvum DSM 43043

Class: Cofactor biosynthesis. Proteins placed by automatic annotation (unreviewed entries).

Sub-pathway: 2-hydroxy-3-oxobutyl phosphate from D-ribulose 5-phosphate
Step 1 of 1: 3,4-dihydroxy-2-butanone-4-phosphate synthase (EC 4.1.99.12); GTP cyclohydrolase II (EC 3.5.4.25). Genes: ribA (Intca_1623, E6S8Z9)
  D-ribulose 5-phosphate = (2S)-2-hydroxy-3-oxobutyl phosphate + formate + H(+) [RHEA:18457]
  GTP + 4 H2O = 2,5-diamino-6-hydroxy-4-(5-phosphoribosylamino)-pyrimidine + formate + 2 phosphate + 3 H(+) [RHEA:23704]

Sub-pathway: 5-amino-6-(D-ribitylamino)uracil from GTP
Step 1 of 4: GTP cyclohydrolase II (EC 3.5.4.25). Genes: ribA (Intca_1032, E6SDD3)
  GTP + 4 H2O = 2,5-diamino-6-hydroxy-4-(5-phosphoribosylamino)-pyrimidine + formate + 2 phosphate + 3 H(+) [RHEA:23704]
Step 2 of 4: diaminohydroxyphosphoribosylaminopyrimidine deaminase (EC 3.5.4.26); 5-amino-6-(5-phosphoribosylamino)uracil reductase (EC 1.1.1.193). Genes: Intca_1621 (E6S8Z7)
  2,5-diamino-6-hydroxy-4-(5-phosphoribosylamino)-pyrimidine + H2O + H(+) = 5-amino-6-(5-phospho-D-ribosylamino)uracil + NH4(+) [RHEA:21868]
  5-amino-6-(5-phospho-D-ribitylamino)uracil + NADP(+) = 5-amino-6-(5-phospho-D-ribosylamino)uracil + NADPH + H(+) [RHEA:17845]

Sub-pathway: riboflavin from 2-hydroxy-3-oxobutyl phosphate and 5-amino-6-(D-ribitylamino)uracil
Step 1 of 2: 6,7-dimethyl-8-ribityllumazine synthase (EC 2.5.1.78). Genes: ribH (Intca_1624, E6S900)
  (2S)-2-hydroxy-3-oxobutyl phosphate + 5-amino-6-(D-ribitylamino)uracil = 6,7-dimethyl-8-(1-D-ribityl)lumazine + phosphate + 2 H2O + H(+) [RHEA:26152]
